Organism: Desulfobotulus alkaliphilus. Proteins placed by automatic annotation (unreviewed entries).

Sub-pathway: L-cysteine from L-serine
Step 2 of 2: cysteine synthase (EC 2.5.1.47). Genes: cysS (LZ24_00056, A0A562S9S2)
  O-acetyl-L-serine + hydrogen sulfide = L-cysteine + acetate [RHEA:14829]

Pathway: L-cysteine biosynthesis (amino-acid biosynthesis) in Desulfobotulus alkaliphilus.
